A KEGG organism pathway
Organism: Brevundimonas nasdae (Prokaryotes > Bacteria > Alphaproteobacteria > Brevundimonas)
The steps and any description are KEGG's general ones. This genome's genes are matched to them by orthology.

Genes
nth (KWG56_12655): endonuclease III [K10773; EC 3.2.2.-, 4.2.99.18]
mutY (KWG56_00955): A/G-specific adenine glycosylase [K03575; EC 3.2.2.31]
mutM (KWG56_15215): bifunctional DNA-formamidopyrimidine glycosylase/DNA-(apurinic or apyrimidinic site) lyase [K10563; EC 3.2.2.23, 4.2.99.18]
KWG56_13310: DNA-3-methyladenine glycosylase 2 family protein [K01247; EC 3.2.2.21]
KWG56_11230: helix-turn-helix domain-containing protein [K13529; EC 3.2.2.21]
KWG56_01600: DNA-3-methyladenine glycosylase I [K01246; EC 3.2.2.20]
KWG56_00445: uracil-DNA glycosylase [K21929; EC 3.2.2.27]
KWG56_05385: uracil-DNA glycosylase [K21929; EC 3.2.2.27]
KWG56_08875: UdgX family uracil-DNA binding protein [K21929; EC 3.2.2.27]
xth (KWG56_09330): exodeoxyribonuclease III [K01142; EC 3.1.11.2]
xth (KWG56_14965): exodeoxyribonuclease III [K01142; EC 3.1.11.2]
polA (KWG56_16300): DNA polymerase I [K02335; EC 2.7.7.7]
recJ (KWG56_05090): single-stranded-DNA-specific exonuclease RecJ [K07462; EC 3.1.-.-]
ligA (KWG56_06635): NAD-dependent DNA ligase LigA [K01972; EC 6.5.1.2]

This pathway is Base excision repair - Brevundimonas nasdae.
KEGG pathway bnd03410
Class: Genetic Information Processing > Replication and repair
